Clusters of the STRING functional association network
Organism: Ornithorhynchus anatinus
Each line gives the genes, then the name.

PLAT, PLAU, F6R246_ORNAN, SERPINB2, SERPINE1 -> Protease inhibitor complex
F6Q6C5_ORNAN, F7DMU0_ORNAN, F7A627_ORNAN, SERPINB7, SERPINI2 -> SERine  Proteinase INhibitors
PRSS33, F5, TMPRSS4, TMPRSS12, F7B298_ORNAN, F7B271_ORNAN, F6S973_ORNAN, F6R189_ORNAN, TFPI, TMPRSS2, TFPI2, SERPINA10, F9, F7BQ99_ORNAN, TMPRSS11D, F6XB54_ORNAN, THBD, PROCR, PROZ, F10, F6SJL1_ORNAN, F7ABU2_ORNAN, TMPRSS11F, PROC, K7EB78_ORNAN, K7EEH7_ORNAN, F3 -> Formation of Fibrin Clot (Clotting Cascade), and Serine protease
F5, TMPRSS4, F7B298_ORNAN, TFPI, TMPRSS2, TFPI2, SERPINA10, F9, F7BQ99_ORNAN, THBD, PROCR, PROZ, F10, F6SJL1_ORNAN, TMPRSS11F, PROC, K7EB78_ORNAN, K7EEH7_ORNAN, F3 -> Mixed, incl. Extrinsic Pathway of Fibrin Clot Formation, and Common Pathway of Fibrin Clot Formation
F5, TFPI, TFPI2, SERPINA10, THBD, PROCR, PROZ, F10, F6SJL1_ORNAN, PROC, K7EEH7_ORNAN -> Common Pathway of Fibrin Clot Formation, and Extrinsic Pathway of Fibrin Clot Formation
TFPI, THBD, PROCR, F10, PROC -> Peptidase S1A, coagulation factor VII/IX/X/C/Z, and Hemostasis
TMPRSS4, TMPRSS2, F9, F7BQ99_ORNAN, TMPRSS11F, K7EB78_ORNAN -> Mixed, incl. Positive regulation of viral entry into host cell, and Positive regulation of fibrinolysis
SNRNP35, RNPC3, ZCRB1, SNRNP25, K7EHL9_ORNAN, PDCD7 -> U12-type spliceosomal complex
ST14, GZMB, F7D219_ORNAN, LOC100073952, CTRC, F7CS26_ORNAN, F6PGC6_ORNAN, F6WDX9_ORNAN, F6VH82_ORNAN, LOC100086459, F7G8N1_ORNAN, LOC100088455, TMPRSS9, SPINT1, SPINK6, F6R087_ORNAN, F7AK96_ORNAN, F6XSU3_ORNAN, F6SLQ6_ORNAN, F7B7H4_ORNAN, F7D7V2_ORNAN, F7FBK4_ORNAN, F6ZYF9_ORNAN, F7DD53_ORNAN, F7DL78_ORNAN, TMPRSS11E, F6U2P6_ORNAN, F2RL3, F6ZA93_ORNAN, CPA6, CTRL, F7FFX9_ORNAN, PRSS8, TMPRSS11A, CEL, KLK7, F7CJN2_ORNAN, F2RL1, F2RL2, F7ENA0_ORNAN, F7BSG1_ORNAN, F6VUK4_ORNAN, F6PH24_ORNAN, F7FX01_ORNAN, OVCH2, F7EDA2_ORNAN, F7GDR7_ORNAN, F7G0X5_ORNAN, GZMM, F6Z3T8_ORNAN, F6QXK3_ORNAN, SPINK5, K7E6G6_ORNAN, KLK1, K7ED28_ORNAN, K7EE17_ORNAN, K7EGR3_ORNAN -> Trypsin-like serine protease, and Regulation of serine-type peptidase activity
ST14, GZMB, F7D219_ORNAN, LOC100073952, CTRC, F7CS26_ORNAN, F6PGC6_ORNAN, F6VH82_ORNAN, SPINT1, SPINK6, F6R087_ORNAN, F7AK96_ORNAN, F6SLQ6_ORNAN, F7B7H4_ORNAN, F7D7V2_ORNAN, F7FBK4_ORNAN, F6ZYF9_ORNAN, F7DD53_ORNAN, F7DL78_ORNAN, TMPRSS11E, F6ZA93_ORNAN, F7FFX9_ORNAN, PRSS8, TMPRSS11A, KLK7, F7CJN2_ORNAN, F7BSG1_ORNAN, F6VUK4_ORNAN, F7FX01_ORNAN, OVCH2, F7EDA2_ORNAN, F7GDR7_ORNAN, F7G0X5_ORNAN, GZMM, F6Z3T8_ORNAN, F6QXK3_ORNAN, SPINK5, K7E6G6_ORNAN, KLK1, K7ED28_ORNAN, K7EE17_ORNAN, K7EGR3_ORNAN -> Trypsin-like serine protease, and Regulation of serine-type peptidase activity
ST14, GZMB, CTRC, F7CS26_ORNAN, F6PGC6_ORNAN, SPINT1, SPINK6, F6R087_ORNAN, F7AK96_ORNAN, F6SLQ6_ORNAN, F7D7V2_ORNAN, F7FBK4_ORNAN, F6ZYF9_ORNAN, F7DD53_ORNAN, F7DL78_ORNAN, TMPRSS11E, F6ZA93_ORNAN, F7FFX9_ORNAN, PRSS8, TMPRSS11A, KLK7, F7CJN2_ORNAN, F7BSG1_ORNAN, F6VUK4_ORNAN, F7FX01_ORNAN, OVCH2, F7EDA2_ORNAN, F7GDR7_ORNAN, GZMM, F6Z3T8_ORNAN, F6QXK3_ORNAN, SPINK5, K7E6G6_ORNAN, KLK1, K7ED28_ORNAN, K7EE17_ORNAN, K7EGR3_ORNAN -> Trypsin-like serine protease, and Regulation of serine-type peptidase activity
ST14, GZMB, CTRC, F7CS26_ORNAN, F6PGC6_ORNAN, SPINT1, SPINK6, F6R087_ORNAN, F7AK96_ORNAN, F6SLQ6_ORNAN, F7D7V2_ORNAN, F7FBK4_ORNAN, F7DD53_ORNAN, F7DL78_ORNAN, TMPRSS11E, F7FFX9_ORNAN, PRSS8, TMPRSS11A, KLK7, F7CJN2_ORNAN, F7BSG1_ORNAN, F6VUK4_ORNAN, F7FX01_ORNAN, F7EDA2_ORNAN, F7GDR7_ORNAN, GZMM, SPINK5, K7E6G6_ORNAN, KLK1, K7ED28_ORNAN, K7EE17_ORNAN -> Trypsin-like serine protease, and Regulation of serine-type peptidase activity
ST14, CTRC, F7CS26_ORNAN, F6PGC6_ORNAN, SPINT1, SPINK6, F7D7V2_ORNAN, F7FBK4_ORNAN, F7DD53_ORNAN, F7DL78_ORNAN, TMPRSS11E, PRSS8, TMPRSS11A, KLK7, F7CJN2_ORNAN, F7BSG1_ORNAN, F6VUK4_ORNAN, F7FX01_ORNAN, F7GDR7_ORNAN, SPINK5 -> Regulation of serine-type peptidase activity, and Serine proteases, trypsin family, histidine active site
CTRC, F7CS26_ORNAN, SPINK6, F7FBK4_ORNAN, F7DD53_ORNAN, F7DL78_ORNAN, TMPRSS11A, KLK7, F7BSG1_ORNAN, F6VUK4_ORNAN, F7GDR7_ORNAN, SPINK5 -> Regulation of serine-type peptidase activity, and Serine proteases, trypsin family, histidine active site
CTRC, F7CS26_ORNAN, SPINK6, F7FBK4_ORNAN, F7DL78_ORNAN, F7BSG1_ORNAN, F7GDR7_ORNAN -> Mixed, incl. Regulation of serine-type peptidase activity, and Positive regulation of G protein-coupled receptor signaling pathway
F6PGC6_ORNAN, F7D7V2_ORNAN, TMPRSS11E, F7CJN2_ORNAN, F7FX01_ORNAN -> Mixed, incl. Epithelial cell morphogenesis involved in placental branching, and Peptidase S1A, HAT/DESC1
F6R087_ORNAN, F6SLQ6_ORNAN, F7FFX9_ORNAN, GZMM, KLK1, K7ED28_ORNAN, K7EE17_ORNAN -> Trypsin, and Trypsin-like serine protease
F7D219_ORNAN, LOC100073952, F6VH82_ORNAN, F7B7H4_ORNAN, F7G0X5_ORNAN -> Mixed, incl. Elafin-like superfamily, and Negative regulation of interleukin-1 beta production
F6WDX9_ORNAN, LOC100086459, F7G8N1_ORNAN, LOC100088455, TMPRSS9, F6XSU3_ORNAN, F6U2P6_ORNAN, F2RL3, CPA6, CTRL, CEL, F2RL1, F2RL2, F7ENA0_ORNAN, F6PH24_ORNAN -> Mixed, incl. Defensins, and Protease-activated receptor
F7G8N1_ORNAN, F6U2P6_ORNAN, CPA6, CTRL, CEL -> Mixed, incl. Cholinesterase, and Carboxypeptidase activation peptide
LOC100088455, F6XSU3_ORNAN, F2RL3, F2RL1, F2RL2 -> Protease-activated receptor, and Defensins
HABP2, FAM124B, FAM124A, CCDC157, PINLYP -> FAM124 family, and u-PAR/Ly-6 domain
MASP1, FIBCD1, MBL2, CFI, C1R, F6WUR8_ORNAN, C3, C1QC, C1S, F6Y7C1_ORNAN, FCN2, COLEC11, C1QA, F6U1I7_ORNAN, ENSOANP00000021014, MASP2, F6SZ76_ORNAN, F7BBU8_ORNAN, SERPING1, CFD, F6UFJ9_ORNAN, C2, COLEC10, K7E8B9_ORNAN, K7EB79_ORNAN, K7EF65_ORNAN, C4A -> Complement activation, classical pathway, and Regulation of opsonization
MBL2, CFI, C1R, F6WUR8_ORNAN, C3, C1QC, C1S, F6Y7C1_ORNAN, C1QA, F6U1I7_ORNAN, MASP2, F6SZ76_ORNAN, F7BBU8_ORNAN, SERPING1, CFD, F6UFJ9_ORNAN, C2, K7EB79_ORNAN, K7EF65_ORNAN, C4A -> Complement activation, classical pathway, and Classical-complement-pathway C3/C5 convertase complex
C1R, C1QC, C1S, C1QA, F7BBU8_ORNAN, K7EB79_ORNAN, K7EF65_ORNAN -> Mixed, incl. Complement component C1q complex, and Blood microparticle
CFI, C3, F6SZ76_ORNAN, C2, C4A -> Activation of C3 and C5, and Factor I / membrane attack complex
MASP1, FCN2, COLEC11, ENSOANP00000021014, COLEC10, K7E8B9_ORNAN -> Regulation of opsonization
F6Z4F3_ORNAN, HBB, STC1, HBZ, F7ER41_ORNAN, SUSD6, F6ZUJ3_ORNAN, PRSS54, HBA, F7EDV6_ORNAN, ZPLD1, F6RKJ4_ORNAN, K7E9R5_ORNAN, STC2, K7EFP3_ORNAN, K7EGJ0_ORNAN -> Mixed, incl. Globin, and Stanniocalcin family
HBB, HBZ, HBA, F7EDV6_ORNAN, K7EFP3_ORNAN -> Hemoglobin complex, and Hemoglobin, alpha-type
F7AJ57_ORNAN, F6QP50_ORNAN, F6ZJY4_ORNAN, K7E730_ORNAN, K7EC93_ORNAN, PRPF40B -> Negative regulation of mitotic DNA damage checkpoint, and FF domain
F6Z4F3_ORNAN, ZPLD1, K7E9R5_ORNAN, STC2, K7EGJ0_ORNAN -> Mixed, incl. Stanniocalcin family, and Parvalbumin
SEMA4C, F7AP21_ORNAN, SEMA3C, PLXNA2, PLXND1, F7GEJ3_ORNAN, F7BQP6_ORNAN, PLXNB1, SEMA3F, F7E4S6_ORNAN, PLXNB3, CDCP2, CEMIP2, NRP1, PLXNC1, F6QMX2_ORNAN, PKHD1L1, F6QME1_ORNAN, PLXNB2, PLXNA3, F7G3F0_ORNAN, SEMA6A, F7F6W7_ORNAN, CEP85L, F6UP72_ORNAN, F6YJX4_ORNAN, F6YJW5_ORNAN, F6YJV7_ORNAN, SEMA5A, FARP2, SEMA3G, F6ZBY6_ORNAN, SEMA3A, SEMA3E, SEMA6D, F7A1L4_ORNAN, F6UTF0_ORNAN, PLXNA1, F7E637_ORNAN, F7EB77_ORNAN, PLXNC1-2, SEMA3B, SEMA6B, F7ESL7_ORNAN, SEMA7A, F6SEQ7_ORNAN, F6X3V5_ORNAN, K7E9T3_ORNAN, K7EAG6_ORNAN, K7EF78_ORNAN, K7EGC8_ORNAN, K7EHB5_ORNAN, K7EHF4_ORNAN -> Semaphorin-plexin signaling pathway, and Glycocalyx
SEMA4C, PLXNA2, PLXND1, F7GEJ3_ORNAN, F7BQP6_ORNAN, PLXNB1, SEMA3F, F7E4S6_ORNAN, PLXNB3, CEMIP2, NRP1, PLXNC1, PLXNB2, PLXNA3, SEMA6A, F7F6W7_ORNAN, F6UP72_ORNAN, F6YJX4_ORNAN, F6YJW5_ORNAN, F6YJV7_ORNAN, SEMA5A, FARP2, SEMA3G, SEMA3A, SEMA3E, SEMA6D, F7A1L4_ORNAN, F6UTF0_ORNAN, PLXNA1, F7E637_ORNAN, F7EB77_ORNAN, PLXNC1-2, SEMA3B, SEMA6B, F7ESL7_ORNAN, SEMA7A, F6SEQ7_ORNAN, F6X3V5_ORNAN, K7E9T3_ORNAN, K7EAG6_ORNAN, K7EF78_ORNAN, K7EGC8_ORNAN, K7EHF4_ORNAN -> Semaphorin-plexin signaling pathway
SEMA4C, PLXNA2, PLXND1, F7GEJ3_ORNAN, F7BQP6_ORNAN, PLXNB1, F7E4S6_ORNAN, PLXNB3, NRP1, PLXNC1, PLXNB2, PLXNA3, SEMA6A, F7F6W7_ORNAN, F6UP72_ORNAN, F6YJX4_ORNAN, F6YJW5_ORNAN, F6YJV7_ORNAN, SEMA5A, FARP2, SEMA3A, SEMA3E, SEMA6D, F7A1L4_ORNAN, PLXNA1, F7EB77_ORNAN, PLXNC1-2, SEMA3B, SEMA6B, F7ESL7_ORNAN, SEMA7A, F6X3V5_ORNAN, K7E9T3_ORNAN, K7EAG6_ORNAN, K7EF78_ORNAN, K7EGC8_ORNAN, K7EHF4_ORNAN -> Semaphorin-plexin signaling pathway
SEMA4C, PLXNA2, PLXND1, F7GEJ3_ORNAN, F7BQP6_ORNAN, PLXNB1, F7E4S6_ORNAN, PLXNB3, NRP1, PLXNC1, PLXNB2, PLXNA3, SEMA6A, F6UP72_ORNAN, F6YJX4_ORNAN, F6YJW5_ORNAN, F6YJV7_ORNAN, SEMA5A, SEMA3A, SEMA3E, SEMA6D, PLXNA1, F7EB77_ORNAN, PLXNC1-2, SEMA6B, F7ESL7_ORNAN, SEMA7A, F6X3V5_ORNAN, K7E9T3_ORNAN, K7EAG6_ORNAN, K7EF78_ORNAN, K7EGC8_ORNAN -> Semaphorin receptor complex, and Semaphorin
PLXNA2, PLXND1, F7GEJ3_ORNAN, NRP1, PLXNC1, PLXNA3, SEMA6A, F6UP72_ORNAN, F6YJX4_ORNAN, F6YJW5_ORNAN, F6YJV7_ORNAN, SEMA3A, SEMA3E, SEMA6D, PLXNA1, F7EB77_ORNAN, PLXNC1-2, SEMA6B, F7ESL7_ORNAN, SEMA7A, F6X3V5_ORNAN, K7E9T3_ORNAN, K7EAG6_ORNAN, K7EGC8_ORNAN -> Semaphorin receptor complex, and Plexin repeat
PLXNA2, PLXND1, F7GEJ3_ORNAN, NRP1, PLXNC1, F6UP72_ORNAN, F6YJX4_ORNAN, F6YJW5_ORNAN, F6YJV7_ORNAN, SEMA3A, SEMA3E, PLXNA1, F7EB77_ORNAN, PLXNC1-2, SEMA7A, F6X3V5_ORNAN, K7E9T3_ORNAN, K7EAG6_ORNAN, K7EGC8_ORNAN -> Semaphorin receptor complex, and Hypothalamus cell migration
PLXNA2, PLXND1, F7GEJ3_ORNAN, NRP1, SEMA3A, SEMA3E, F7EB77_ORNAN -> Dichotomous subdivision of terminal units involved in salivary gland branching, and Plexin family
F6YJX4_ORNAN, F6YJW5_ORNAN, F6YJV7_ORNAN, K7E9T3_ORNAN, K7EAG6_ORNAN -> Semaphorin receptor complex
SEMA4C, F7BQP6_ORNAN, F7E4S6_ORNAN, PLXNB3, PLXNB2, K7EF78_ORNAN -> Plexin repeat, and Excitatory synapse assembly
